Protein processing in endoplasmic reticulum - Xanthomonas fragariae
KEGG pathway xfr04141
Organism: Xanthomonas fragariae (Prokaryotes > Bacteria > other Gammaproteobacteria > Xanthomonas)
Projected from a reference pathway through KEGG orthologs, so not all of it need apply to this organism.
Class: Genetic Information Processing > Folding, sorting and degradation

Genes
- BER92_12660: molecular chaperone HtpG [K04079]
- BER92_13870: heat-shock protein [K13993]
